# One carbon pool by folate - Salarchaeum sp. JOR-1
KEGG pathway salr00670
Organism: Salarchaeum sp. JOR-1 (Prokaryotes > Archaea > Methanobacteriota > Salarchaeum)
Genes are placed on KEGG's reference pathway by orthology. The organism may not use every step.
Class: Metabolism > Metabolism of cofactors and vitamins

[C1-unit interconversion, prokaryotes (module M00140, partly present)]
1. Tetrahydrofolate <=> 5,10-Methylenetetrahydrofolate. 5,10-Methylenetetrahydrofolate + Glycine + H2O <=> Tetrahydrofolate + L-Serine (R00945, EC 2.1.2.1). Catalysed by glycine hydroxymethyltransferase: FQU85_12470.
2. 5,10-Methylenetetrahydrofolate <=> 5,10-Methenyltetrahydrofolate. 5,10-Methylenetetrahydrofolate + NADP+ <=> 5,10-Methenyltetrahydrofolate + NADPH (R01220, EC 1.5.1.5). Catalysed by methylenetetrahydrofolate dehydrogenase (NADP+) / methenyltetrahydrofolate cyclohydrolase: FQU85_12465.
3. 5,10-Methenyltetrahydrofolate <=> 10-Formyltetrahydrofolate. 5,10-Methenyltetrahydrofolate + H2O <=> 10-Formyltetrahydrofolate + H+ (R01655, EC 3.5.4.9). Catalysed by methylenetetrahydrofolate dehydrogenase (NADP+) / methenyltetrahydrofolate cyclohydrolase: FQU85_12465.
4. 10-Formyltetrahydrofolate <=> Tetrahydrofolate. Reaction R00943. No gene is listed for this step.

[Further reactions]
- Tetrahydrofolate <=> 5,10-Methylenetetrahydrofolate. [Protein]-S8-aminomethyldihydrolipoyllysine + Tetrahydrofolate <=> Dihydrolipoylprotein + 5,10-Methylenetetrahydrofolate + Ammonia (R04125, EC 2.1.2.10). Catalysed by glycine cleavage system T protein (aminomethyltransferase): FQU85_03110, gcvT (FQU85_12790).
- 5,10-Methylenetetrahydrofolate <=> Dihydrofolate. dUMP + 5,10-Methylenetetrahydrofolate <=> Dihydrofolate + dTMP (R02101, EC 2.1.1.45). Catalysed by thymidylate synthase: thyA (FQU85_04100).
- Dihydrofolate <=> Tetrahydrofolate. Tetrahydrofolate + NAD+ <=> Dihydrofolate + NADH + H+ (R00936, EC 1.5.1.3). Catalysed by dihydrofolate reductase: FQU85_04095.
- Dihydrofolate <=> Tetrahydrofolate. Tetrahydrofolate + NADP+ <=> Dihydrofolate + NADPH + H+ (R00939, EC 1.5.1.3). Catalysed by dihydrofolate reductase: FQU85_04095.
- 5,10-Methenyltetrahydrofolate => Folinic acid. Folinic acid <=> 5,10-Methenyltetrahydrofolate + H2O (R02300, EC 2.1.2.10). Catalysed by glycine cleavage system T protein (aminomethyltransferase): FQU85_03110, gcvT.
- Folinic acid => 5,10-Methenyltetrahydrofolate. ATP + Folinic acid + H+ <=> ADP + Orthophosphate + 5,10-Methenyltetrahydrofolate (R02301, EC 6.3.3.2). Catalysed by 5-formyltetrahydrofolate cyclo-ligase: FQU85_07120.
- 5,10-Methenyltetrahydrofolate => Tetrahydrofolate. 5'-Phosphoribosylglycinamide + 5,10-Methenyltetrahydrofolate + H2O <=> 5'-Phosphoribosyl-N-formylglycinamide + Tetrahydrofolate (R04326, EC 2.1.2.2). Catalysed by phosphoribosylglycinamide/phosphoribosylaminoimidazolecarboxamide formyltransferase: purH (FQU85_01450).
- 10-Formyltetrahydrofolate => Tetrahydrofolate. 10-Formyltetrahydrofolate + H2O <=> Formate + Tetrahydrofolate (R00944, EC 3.5.1.10). Catalysed by formyltetrahydrofolate deformylase: FQU85_06470.
- 10-Formyltetrahydrofolate <=> Tetrahydrofolate. 10-Formyltetrahydrofolate + 5'-Phosphoribosylglycinamide <=> Tetrahydrofolate + 5'-Phosphoribosyl-N-formylglycinamide (R04325, EC 2.1.2.2). Catalysed by phosphoribosylglycinamide/phosphoribosylaminoimidazolecarboxamide formyltransferase: purH.
- 10-Formyltetrahydrofolate <=> Tetrahydrofolate. 10-Formyltetrahydrofolate + 1-(5'-Phosphoribosyl)-5-amino-4-imidazolecarboxamide <=> Tetrahydrofolate + 1-(5'-Phosphoribosyl)-5-formamido-4-imidazolecarboxamide (R04560, EC 2.1.2.3). Catalysed by phosphoribosylglycinamide/phosphoribosylaminoimidazolecarboxamide formyltransferase: purH.
- Folate => Tetrahydrofolate. Tetrahydrofolate + 2 NAD+ <=> Folate + 2 NADH + 2 H+ (R00937, EC 1.5.1.3). Catalysed by dihydrofolate reductase: FQU85_04095.
- Folate => Tetrahydrofolate. Tetrahydrofolate + 2 NADP+ <=> Folate + 2 NADPH + 2 H+ (R00940, EC 1.5.1.3). Catalysed by dihydrofolate reductase: FQU85_04095.
- Folate <=> Dihydrofolate. Dihydrofolate + NAD+ <=> Folate + NADH + H+ (R02235, EC 1.5.1.3). Catalysed by dihydrofolate reductase: FQU85_04095.
- Folate <=> Dihydrofolate. Dihydrofolate + NADP+ <=> Folate + NADPH + H+ (R02236, EC 1.5.1.3). Catalysed by dihydrofolate reductase: FQU85_04095.

[Modules complete in this genome]
- Glycine cleavage system (M00621)
